Pathway: Polyketide sugar unit biosynthesis - Gloeothece verrucosa
KEGG pathway cyj00523
Organism: Gloeothece verrucosa (Prokaryotes > Bacteria > Cyanobacteriota > Gloeothece)
Genes are placed on KEGG's reference pathway by orthology. The organism may not use every step.
Class: Metabolism > Metabolism of terpenoids and polyketides

dTDP-L-Rha biosynthesis, Glc-1P => dTDP-L-Rha (module M00793, complete in this genome):
(1) D-Glucose 1-phosphate => dTDP-glucose. dTTP + D-Glucose 1-phosphate <=> Diphosphate + dTDP-glucose (R02328, EC 2.7.7.24). Catalysed by glucose-1-phosphate thymidylyltransferase: Cyan7822_4161.
(2) dTDP-glucose => dTDP-4-oxo-6-deoxy-D-glucose. dTDP-glucose <=> dTDP-4-oxo-6-deoxy-D-glucose + H2O (R06513, EC 4.2.1.46). Catalysed by dTDP-glucose 4,6-dehydratase: Cyan7822_4162.
(3) dTDP-4-oxo-6-deoxy-D-glucose <=> dTDP-4-dehydro-beta-L-rhamnose (R06514, EC 5.1.3.13). Catalysed by dTDP-4-dehydrorhamnose 3,5-epimerase: Cyan7822_4159.
(4) dTDP-4-dehydro-beta-L-rhamnose => dTDP-L-rhamnose. dTDP-L-rhamnose + NADP+ <=> dTDP-4-dehydro-beta-L-rhamnose + NADPH + H+ (R02777, EC 1.1.1.133). Catalysed by dTDP-4-dehydrorhamnose reductase: Cyan7822_5881, Cyan7822_3752, Cyan7822_4160.

Modules complete in this genome:
* dTDP-L-Rha biosynthesis, Glc-1P => dTDP-L-Rha (M00793)
